Cerk
Organism: Rattus norvegicus (translated from human by orthology)
Identifier: D3Z9Y3

Regulation collected from pathway and interaction resources:
Signalling regulators without a cited paper, each activates Cerk: A6IH00 [Wang]
Ppard induces transcription of Cerk [ExTRI, GEREDB, NTNU.Curated; PMID 18565104]